A KEGG organism pathway
Organism: Neochlamydia sp. S13 (Prokaryotes > Bacteria > Chlamydiota > Neochlamydia)
Projected from a reference pathway through KEGG orthologs, so not all of it need apply to this organism.

[Reactions]
  Cys-Gly => Glycine + L-Cysteine. Cys-Gly + H2O <=> L-Cysteine + Glycine (R00899, EC 3.4.11.1). Catalysed by leucyl aminopeptidase: NCS13_1_0475.
  R-S-Cysteinylglycine => S-Substituted L-cysteine + Glycine. R-S-Cysteinylglycine + H2O <=> S-Substituted L-cysteine + Glycine (R04951, EC 3.4.11.1). Catalysed by leucyl aminopeptidase: NCS13_1_0475.
  NADP+ => NADPH. 6-Phospho-D-gluconate + NADP+ <=> D-Ribulose 5-phosphate + CO2 + NADPH + H+ (R01528, EC 1.1.1.44). Catalysed by 6-phosphogluconate dehydrogenase: NCS13_1_1448.
  NADP+ => NADPH. beta-D-Glucose 6-phosphate + NADP+ <=> D-Glucono-1,5-lactone 6-phosphate + NADPH + H+ (R02736, EC 1.1.1.363, 1.1.1.49). Catalysed by glucose-6-phosphate 1-dehydrogenase: NCS13_1_0853.

The pathway described above: Glutathione metabolism - Neochlamydia sp. S13
KEGG pathway ney00480
Class: Metabolism > Metabolism of other amino acids
